Purine salvage in Actinoplanes friuliensis DSM 7358

Genome GCF_000494755.1 (Actinomycetota); 4 of 5 orthologous groups present.

- DeoD, Purine-nucleoside phosphorylase (COG0813; EC 2.4.2.1): AFR_RS42100 (WP_023562961.1, 235 aa)
  (1) a purine D-ribonucleoside + phosphate = a purine nucleobase + alpha-D-ribose 1-phosphate. (2) a purine 2'-deoxy-D-ribonucleoside + phosphate = a purine nucleobase + 2-deoxy-alpha-D-ribose 1-phosphate
- XapA, Purine nucleoside phosphorylase (COG0005; EC 2.4.2.1): AFR_RS05960 (WP_023358998.1, 268 aa)
  (1) a purine D-ribonucleoside + phosphate = a purine nucleobase + alpha-D-ribose 1-phosphate. (2) a purine 2'-deoxy-D-ribonucleoside + phosphate = a purine nucleobase + 2-deoxy-alpha-D-ribose 1-phosphate
- Apt, Adenine/guanine phosphoribosyltransferases (COG0503; EC 2.4.2.7): AFR_RS00430 (WP_041840480.1, 185 aa), AFR_RS31190 (WP_023560803.1, 180 aa)
  AMP + diphosphate = 5-phospho-alpha-D-ribose 1-diphosphate + adenine
- HptA, Hypoxanthine-guanine phosphoribosyltransferase (COG0634; EC 2.4.2.8): AFR_RS26665 (WP_023364396.1, 182 aa), AFR_RS41755 (WP_023562895.1, 191 aa)
  IMP + diphosphate = hypoxanthine + 5-phospho-alpha-D-ribose 1-diphosphate
Not found in this genome: Hpt1 (COG2236)
